Carbohydrate-active enzymes of one genome, by CAZy family (locus or protein name [GenBank protein]).
Glycoside Hydrolases (GH) in 24 proteins; GlycosylTransferases (GT) in 59 proteins; Carbohydrate Esterases (CE) in 4 proteins; Carbohydrate-Binding Modules (CBM) in 2 proteins

GH3 (1): EBB79_12545 [AZV78621.1]
GH4 (1): EBB79_05255 [AZV77352.1]
GH18+CE4+GT2 (1): EBB79_04030 [AZV77142.1]
GH23 (4): EBB79_12315 [AZV78581.1]; EBB79_11045 [AZV78359.1]; EBB79_04385 [AZV77200.1]; EBB79_18590 [AZV80539.1]
GH25 (1): EBB79_18080 [AZV79587.1]
GH26 (1): EBB79_09035 [AZV80391.1]
GH42 (1): EBB79_05230 [AZV77347.1]
GH102 (1): EBB79_20730 [AZV80076.1]
GH103 (4): EBB79_13405 [AZV80459.1]; EBB79_15120 [AZV80491.1]; EBB79_00940 [AZV76601.1]; EBB79_21150 [AZV80152.1]
GH108 (3): EBB79_08345 [AZV77904.1]; EBB79_09790 [AZV78135.1]; EBB79_08595 [AZV77950.1]
GH186 (1): EBB79_07570 [AZV77765.1]
GH188 (1): EBB79_03350 [AZV77024.1]
GHnc (4): EBB79_20975 [AZV80119.1]; EBB79_09030 [AZV78021.1]; EBB79_19490 [AZV79844.1]; EBB79_12150 [AZV78553.1]
GT1 (2): EBB79_02500 [AZV76877.1]; EBB79_02520 [AZV80267.1]
GT2 (14): EBB79_05905 [AZV77470.1]; EBB79_23585 [AZV80914.1]; EBB79_23565 [AZV80911.1]; EBB79_07565 (MdoH) [AZV77764.1]; EBB79_22400 (fragment) [AZV80701.1]; EBB79_16595 [AZV79334.1]; EBB79_05900 [AZV77469.1]; EBB79_15520 [AZV79145.1]; EBB79_09040 [AZV78022.1]; EBB79_23605 [AZV80917.1]; EBB79_03740 [AZV77091.1]; EBB79_04645 [AZV77247.1]; EBB79_21975 [AZV80631.1]; EBB79_22395 (fragment) [AZV80700.1]
GT4 (18): EBB79_22110 [AZV80652.1]; EBB79_21980 [AZV80632.1]; EBB79_22250 (fragment) [AZV80677.1]; EBB79_06495 [AZV77575.1]; EBB79_13330 [AZV78759.1]; EBB79_21580 (fragment) [AZV80575.1]; EBB79_23560 [AZV80993.1]; EBB79_13325 [AZV78758.1]; EBB79_21570 (fragment) [AZV80702.1]; EBB79_22385 (fragment) [AZV80698.1]; EBB79_05895 [AZV77468.1]; EBB79_02510 [AZV76879.1]; EBB79_21585 (fragment) [AZV80576.1]; EBB79_16625 [AZV79340.1]; EBB79_21985 [AZV80633.1]; EBB79_21970 [AZV80630.1]; EBB79_21575 (fragment) [AZV80574.1]; EBB79_02515 [AZV76880.1]
GT11 (1): EBB79_19405 [AZV79829.1]
GT14 (2): EBB79_20335 [AZV79999.1]; EBB79_00700 [AZV76555.1]
GT19 (1): EBB79_10940 (LpxB) [AZV78341.1]
GT25 (1): EBB79_19375 [AZV79823.1]
GT26 (2): EBB79_05930 [AZV77475.1]; EBB79_23600 [AZV80916.1]
GT28 (1): EBB79_06170 [AZV77516.1]
GT30 (2): EBB79_06500 [AZV77576.1]; EBB79_19635 [AZV79872.1]
GT32 (1): EBB79_01800 [AZV76749.1]
GT51 (4): EBB79_07925 [AZV77828.1]; EBB79_20190 [AZV79974.1]; EBB79_18790 [AZV79722.1]; EBB79_00195 (PbpC) [AZV80230.1]
GT107+GT107 (1): EBB79_14665 [AZV78987.1]
GT119 (2): EBB79_17675 (RodA) [AZV79519.1]; EBB79_06165 (FtsW) [AZV77515.1]
GTnc (6): EBB79_20340 [AZV80000.1]; EBB79_01805 [AZV76750.1]; EBB79_06885 [AZV77643.1]; EBB79_21865 (fragment) [AZV80617.1]; EBB79_16115 [AZV80506.1]; EBB79_20345 [AZV80001.1]
CE4 (1): EBB79_15975 (PuuE) [AZV79229.1]
CE9 (1): EBB79_03735 (NagA) [AZV77090.1]
CE11 (1): EBB79_06220 [AZV77524.1]
CBM50 (1): EBB79_15290 [AZV79102.1]
CBM50+CBM50 (1): EBB79_06775 [AZV80351.1]

Together, these records describe Parasedimentitalea marina W43.